Secondary metabolism > phenolics > flavonoid biosynthesis > polyketide/acetate pathway > acetyl-CoA carboxylase (ACC)
Anthoceros agrestis, MapMan bin assignment (PLAZA 5.0)

Identifier: 9.2.2.1.4
Parent bin: Secondary metabolism > phenolics > flavonoid biosynthesis > polyketide/acetate pathway

Genes assigned to this bin (1):
- AagrBONN_evm.TU.Sc2ySwM_228.4168
